# Photosynthesis > photophosphorylation > chlororespiration > NADH dehydrogenase-like (NDH) complex > lumen subcomplex L > component PnsL2/PQL1

Organism: Pisum sativum
Source: MapMan bin assignment (PLAZA 5.0)

Genes assigned to this bin (1):
- Psat2g116600

Identifier: 1.1.8.1.4.2
Parent bin: Photosynthesis > photophosphorylation > chlororespiration > NADH dehydrogenase-like (NDH) complex > lumen subcomplex L
